Organism: Naganishia liquefaciens. Proteins placed by automatic annotation (unreviewed entries).

Sub-pathway: L-leucine from 3-methyl-2-oxobutanoate
Step 2 of 4: 3-isopropylmalate dehydratase (EC 4.2.1.33). Genes: NliqN6_3328 (A0A8H3TT02)
  (2R,3S)-3-isopropylmalate = (2S)-2-isopropylmalate [RHEA:32287]
Step 3 of 4: 3-isopropylmalate dehydrogenase (EC 1.1.1.85). Genes: NliqN6_4628 (A0A8H3YI51)
  (2R,3S)-3-isopropylmalate + NAD(+) = 4-methyl-2-oxopentanoate + CO2 + NADH [RHEA:32271]

Pathway: L-leucine biosynthesis (amino-acid biosynthesis) in Naganishia liquefaciens.
